Pathway: Taurine and hypotaurine metabolism - Tessaracoccus lapidicaptus
KEGG pathway tla00430
Organism: Tessaracoccus lapidicaptus (Prokaryotes > Bacteria > Actinomycetota > Tessaracoccus)
Genes are placed on KEGG's reference pathway by orthology. The organism may not use every step.
Class: Metabolism > Metabolism of other amino acids

Phosphate acetyltransferase-acetate kinase pathway, acetyl-CoA => acetate (module M00579, complete in this genome):
(1) Acetyl-CoA <=> Acetyl phosphate. Acetyl-CoA + Orthophosphate <=> CoA + Acetyl phosphate (R00230, EC 2.3.1.8). Catalysed by phosphate acetyltransferase: pta_1 (TLA_TLA_01439), pta_2 (TLA_TLA_02769).
(2) Acetyl phosphate <=> Acetate. ATP + Acetate <=> ADP + Acetyl phosphate (R00315, EC 2.7.2.1). Catalysed by acetate kinase: ackA (TLA_TLA_01440).

Further reactions:
- Taurine => 5-L-Glutamyl-taurine. (5-L-Glutamyl)-peptide + Taurine <=> Peptide + 5-L-Glutamyl-taurine (R01687, EC 2.3.2.2). Catalysed by gamma-glutamyltranspeptidase / glutathione hydrolase: ywrD (TLA_TLA_01985).
- L-Alanine <=> Pyruvate. L-Alanine + NAD+ + H2O <=> Pyruvate + Ammonia + NADH + H+ (R00396, EC 1.4.1.1). Catalysed by alanine dehydrogenase: ald (TLA_TLA_01791).

Modules complete in this genome:
- Phosphate acetyltransferase-acetate kinase pathway, acetyl-CoA => acetate (M00579)
